Biosynthesis of vancomycin group antibiotics - Erwinia pyri
KEGG pathway epi01055
Organism: Erwinia pyri (Prokaryotes > Bacteria > Enterobacteria > Erwinia)
The steps and any description are KEGG's general ones. This genome's genes are matched to them by orthology.
Class: Metabolism > Metabolism of terpenoids and polyketides

## Reactions
  dTDP-glucose => dTDP-4-oxo-6-deoxy-D-glucose. dTDP-glucose <=> dTDP-4-oxo-6-deoxy-D-glucose + H2O (R06513, EC 4.2.1.46). Catalysed by dTDP-glucose 4,6-dehydratase: rfbB (Q3V30_20320).
  (S)-4-Hydroxymandelate => 4-Hydroxyphenylglyoxylate. (S)-4-Hydroxymandelate + Oxygen <=> 4-Hydroxyphenylglyoxylate + Hydrogen peroxide (R06633, EC 1.1.3.46). Catalysed by 4-hydroxymandelate oxidase: Q3V30_00315.
